Regulon: maker-scaffold04558-snap-gene-0.13 targets (part 16 of 16)
Species: Castanea mollissima
Database: PlantRegMap

Genes with the motif in their promoter, continued:
snap_masked-scaffold02908-abinit-gene-0.20, snap_masked-scaffold02918-abinit-gene-0.18, snap_masked-scaffold02942-abinit-gene-0.12, snap_masked-scaffold02969-abinit-gene-0.10, snap_masked-scaffold02982-abinit-gene-0.17, snap_masked-scaffold03017-abinit-gene-0.15, snap_masked-scaffold03105-abinit-gene-0.16, snap_masked-scaffold03138-abinit-gene-0.5, snap_masked-scaffold03150-abinit-gene-0.15, snap_masked-scaffold03212-abinit-gene-0.14, snap_masked-scaffold03218-abinit-gene-0.14, snap_masked-scaffold03226-abinit-gene-0.18, snap_masked-scaffold03248-abinit-gene-0.4, snap_masked-scaffold03249-abinit-gene-0.10, snap_masked-scaffold03265-abinit-gene-0.18, snap_masked-scaffold03270-abinit-gene-0.16, snap_masked-scaffold03271-abinit-gene-0.12, snap_masked-scaffold03295-abinit-gene-0.16, snap_masked-scaffold03308-abinit-gene-0.21, snap_masked-scaffold03318-abinit-gene-0.11, snap_masked-scaffold03357-abinit-gene-0.12, snap_masked-scaffold03390-abinit-gene-0.20, snap_masked-scaffold03390-abinit-gene-0.21, snap_masked-scaffold03401-abinit-gene-0.17, snap_masked-scaffold03409-abinit-gene-0.10,
snap_masked-scaffold03415-abinit-gene-0.9, snap_masked-scaffold03417-abinit-gene-0.24, snap_masked-scaffold03433-abinit-gene-0.14, snap_masked-scaffold03450-abinit-gene-0.17, snap_masked-scaffold03454-abinit-gene-0.15, snap_masked-scaffold03464-abinit-gene-0.12, snap_masked-scaffold03506-abinit-gene-0.15, snap_masked-scaffold03507-abinit-gene-0.9, snap_masked-scaffold03517-abinit-gene-0.22, snap_masked-scaffold03533-abinit-gene-0.10, snap_masked-scaffold03592-abinit-gene-0.13, snap_masked-scaffold03636-abinit-gene-0.15, snap_masked-scaffold03659-abinit-gene-0.16, snap_masked-scaffold03660-abinit-gene-0.11, snap_masked-scaffold03664-abinit-gene-0.17, snap_masked-scaffold03686-abinit-gene-0.9, snap_masked-scaffold03771-abinit-gene-0.12, snap_masked-scaffold03803-abinit-gene-0.14, snap_masked-scaffold03804-abinit-gene-0.10, snap_masked-scaffold03827-abinit-gene-0.8, snap_masked-scaffold03840-abinit-gene-0.11, snap_masked-scaffold03856-abinit-gene-0.12, snap_masked-scaffold03862-abinit-gene-0.9, snap_masked-scaffold03957-abinit-gene-0.22, snap_masked-scaffold03967-abinit-gene-0.16,
snap_masked-scaffold03982-abinit-gene-0.14, snap_masked-scaffold04057-abinit-gene-0.10, snap_masked-scaffold04073-abinit-gene-0.6, snap_masked-scaffold04111-abinit-gene-0.8, snap_masked-scaffold04128-abinit-gene-0.9, snap_masked-scaffold04212-abinit-gene-0.17, snap_masked-scaffold04212-abinit-gene-0.20, snap_masked-scaffold04264-abinit-gene-0.5, snap_masked-scaffold04267-abinit-gene-0.17, snap_masked-scaffold04275-abinit-gene-0.5, snap_masked-scaffold04303-abinit-gene-0.11, snap_masked-scaffold04303-abinit-gene-0.17, snap_masked-scaffold04346-abinit-gene-0.17, snap_masked-scaffold04346-abinit-gene-0.18, snap_masked-scaffold04446-abinit-gene-0.15, snap_masked-scaffold04453-abinit-gene-0.8, snap_masked-scaffold04484-abinit-gene-0.15, snap_masked-scaffold04499-abinit-gene-0.5, snap_masked-scaffold04523-abinit-gene-0.12, snap_masked-scaffold04528-abinit-gene-0.8, snap_masked-scaffold04575-abinit-gene-0.8, snap_masked-scaffold04587-abinit-gene-0.6, snap_masked-scaffold04593-abinit-gene-0.8, snap_masked-scaffold04596-abinit-gene-0.13, snap_masked-scaffold04616-abinit-gene-0.13,
snap_masked-scaffold04630-abinit-gene-0.10, snap_masked-scaffold04647-abinit-gene-0.8, snap_masked-scaffold04699-abinit-gene-0.8, snap_masked-scaffold04753-abinit-gene-0.23, snap_masked-scaffold04754-abinit-gene-0.6, snap_masked-scaffold04789-abinit-gene-0.7, snap_masked-scaffold04836-abinit-gene-0.11, snap_masked-scaffold04890-abinit-gene-0.16, snap_masked-scaffold04894-abinit-gene-0.25, snap_masked-scaffold04907-abinit-gene-0.8, snap_masked-scaffold04915-abinit-gene-0.3, snap_masked-scaffold04941-abinit-gene-0.12, snap_masked-scaffold04968-abinit-gene-0.6, snap_masked-scaffold05007-abinit-gene-0.10, snap_masked-scaffold05020-abinit-gene-0.6, snap_masked-scaffold05026-abinit-gene-0.13, snap_masked-scaffold05034-abinit-gene-0.12, snap_masked-scaffold05034-abinit-gene-0.19, snap_masked-scaffold05036-abinit-gene-0.14, snap_masked-scaffold05044-abinit-gene-0.15, snap_masked-scaffold05046-abinit-gene-0.7, snap_masked-scaffold05057-abinit-gene-0.10, snap_masked-scaffold05062-abinit-gene-0.18, snap_masked-scaffold05109-abinit-gene-0.7, snap_masked-scaffold05134-abinit-gene-0.12,
snap_masked-scaffold05153-abinit-gene-0.7, snap_masked-scaffold05171-abinit-gene-0.8, snap_masked-scaffold05198-abinit-gene-0.9, snap_masked-scaffold05201-abinit-gene-0.11, snap_masked-scaffold05240-abinit-gene-0.9, snap_masked-scaffold05270-abinit-gene-0.6, snap_masked-scaffold05299-abinit-gene-0.12, snap_masked-scaffold05300-abinit-gene-0.15, snap_masked-scaffold05377-abinit-gene-0.9, snap_masked-scaffold05385-abinit-gene-0.12, snap_masked-scaffold05393-abinit-gene-0.14, snap_masked-scaffold05459-abinit-gene-0.13, snap_masked-scaffold05494-abinit-gene-0.7, snap_masked-scaffold05513-abinit-gene-0.13, snap_masked-scaffold05555-abinit-gene-0.8, snap_masked-scaffold05574-abinit-gene-0.8, snap_masked-scaffold05627-abinit-gene-0.7, snap_masked-scaffold05637-abinit-gene-0.16, snap_masked-scaffold05658-abinit-gene-0.4, snap_masked-scaffold05678-abinit-gene-0.7, snap_masked-scaffold05679-abinit-gene-0.7, snap_masked-scaffold05743-abinit-gene-0.6, snap_masked-scaffold05752-abinit-gene-0.10, snap_masked-scaffold05766-abinit-gene-0.3, snap_masked-scaffold05793-abinit-gene-0.11,
snap_masked-scaffold05819-abinit-gene-0.10, snap_masked-scaffold05828-abinit-gene-0.12, snap_masked-scaffold05848-abinit-gene-0.9, snap_masked-scaffold05895-abinit-gene-0.6, snap_masked-scaffold05909-abinit-gene-0.10, snap_masked-scaffold05916-abinit-gene-0.3, snap_masked-scaffold05924-abinit-gene-0.16, snap_masked-scaffold05924-abinit-gene-0.20, snap_masked-scaffold05926-abinit-gene-0.7, snap_masked-scaffold05972-abinit-gene-0.6, snap_masked-scaffold05972-abinit-gene-0.7, snap_masked-scaffold05992-abinit-gene-0.5, snap_masked-scaffold06020-abinit-gene-0.12, snap_masked-scaffold06032-abinit-gene-0.6, snap_masked-scaffold06095-abinit-gene-0.5, snap_masked-scaffold06129-abinit-gene-0.22, snap_masked-scaffold06134-abinit-gene-0.15, snap_masked-scaffold06135-abinit-gene-0.14, snap_masked-scaffold06140-abinit-gene-0.9, snap_masked-scaffold06141-abinit-gene-0.18, snap_masked-scaffold06152-abinit-gene-0.13, snap_masked-scaffold06159-abinit-gene-0.6, snap_masked-scaffold06187-abinit-gene-0.7, snap_masked-scaffold06259-abinit-gene-0.12, snap_masked-scaffold06275-abinit-gene-0.7,
snap_masked-scaffold06366-abinit-gene-0.18, snap_masked-scaffold06372-abinit-gene-0.8, snap_masked-scaffold06377-abinit-gene-0.13, snap_masked-scaffold06394-abinit-gene-0.7, snap_masked-scaffold06418-abinit-gene-0.4, snap_masked-scaffold06432-abinit-gene-0.7, snap_masked-scaffold06515-abinit-gene-0.11, snap_masked-scaffold06592-abinit-gene-0.9, snap_masked-scaffold06659-abinit-gene-0.9, snap_masked-scaffold06707-abinit-gene-0.7, snap_masked-scaffold06715-abinit-gene-0.7, snap_masked-scaffold06717-abinit-gene-0.8, snap_masked-scaffold06739-abinit-gene-0.4, snap_masked-scaffold06753-abinit-gene-0.14, snap_masked-scaffold06805-abinit-gene-0.3, snap_masked-scaffold06816-abinit-gene-0.3, snap_masked-scaffold06916-abinit-gene-0.5, snap_masked-scaffold06946-abinit-gene-0.2, snap_masked-scaffold06962-abinit-gene-0.4, snap_masked-scaffold06976-abinit-gene-0.7, snap_masked-scaffold07038-abinit-gene-0.14, snap_masked-scaffold07088-abinit-gene-0.13, snap_masked-scaffold07118-abinit-gene-0.13, snap_masked-scaffold07136-abinit-gene-0.9, snap_masked-scaffold07236-abinit-gene-0.5,
snap_masked-scaffold07241-abinit-gene-0.7, snap_masked-scaffold07301-abinit-gene-0.7, snap_masked-scaffold07337-abinit-gene-0.12, snap_masked-scaffold07346-abinit-gene-0.8, snap_masked-scaffold07358-abinit-gene-0.8, snap_masked-scaffold07409-abinit-gene-0.8, snap_masked-scaffold07412-abinit-gene-0.8, snap_masked-scaffold07419-abinit-gene-0.8, snap_masked-scaffold07541-abinit-gene-0.10, snap_masked-scaffold07552-abinit-gene-0.7, snap_masked-scaffold07576-abinit-gene-0.5, snap_masked-scaffold07651-abinit-gene-0.8, snap_masked-scaffold07666-abinit-gene-0.9, snap_masked-scaffold07677-abinit-gene-0.5, snap_masked-scaffold07687-abinit-gene-0.7, snap_masked-scaffold07793-abinit-gene-0.9, snap_masked-scaffold07837-abinit-gene-0.7, snap_masked-scaffold07850-abinit-gene-0.9, snap_masked-scaffold07862-abinit-gene-0.4, snap_masked-scaffold07883-abinit-gene-0.15, snap_masked-scaffold07894-abinit-gene-0.7, snap_masked-scaffold07955-abinit-gene-0.5, snap_masked-scaffold08000-abinit-gene-0.8, snap_masked-scaffold08005-abinit-gene-0.7, snap_masked-scaffold08013-abinit-gene-0.8,
snap_masked-scaffold08099-abinit-gene-0.7, snap_masked-scaffold08102-abinit-gene-0.10, snap_masked-scaffold08107-abinit-gene-0.6, snap_masked-scaffold08136-abinit-gene-0.5, snap_masked-scaffold08211-abinit-gene-0.11, snap_masked-scaffold08253-abinit-gene-0.10, snap_masked-scaffold08324-abinit-gene-0.3, snap_masked-scaffold08328-abinit-gene-0.3, snap_masked-scaffold08338-abinit-gene-0.5, snap_masked-scaffold08379-abinit-gene-0.11, snap_masked-scaffold08379-abinit-gene-0.6, snap_masked-scaffold08396-abinit-gene-0.6, snap_masked-scaffold08404-abinit-gene-0.6, snap_masked-scaffold08503-abinit-gene-0.5, snap_masked-scaffold08522-abinit-gene-0.7, snap_masked-scaffold08530-abinit-gene-0.5, snap_masked-scaffold08556-abinit-gene-0.5, snap_masked-scaffold08656-abinit-gene-0.7, snap_masked-scaffold08733-abinit-gene-0.3, snap_masked-scaffold08843-abinit-gene-0.1, snap_masked-scaffold08852-abinit-gene-0.4, snap_masked-scaffold08855-abinit-gene-0.6, snap_masked-scaffold08865-abinit-gene-0.10, snap_masked-scaffold08952-abinit-gene-0.5, snap_masked-scaffold09034-abinit-gene-0.2,
snap_masked-scaffold09074-abinit-gene-0.6, snap_masked-scaffold09132-abinit-gene-0.8, snap_masked-scaffold09152-abinit-gene-0.11, snap_masked-scaffold09192-abinit-gene-0.10, snap_masked-scaffold09213-abinit-gene-0.6, snap_masked-scaffold09305-abinit-gene-0.6, snap_masked-scaffold09329-abinit-gene-0.6, snap_masked-scaffold09430-abinit-gene-0.11, snap_masked-scaffold09533-abinit-gene-0.8, snap_masked-scaffold09599-abinit-gene-0.14, snap_masked-scaffold09623-abinit-gene-0.10, snap_masked-scaffold09632-abinit-gene-0.3, snap_masked-scaffold09633-abinit-gene-0.8, snap_masked-scaffold09683-abinit-gene-0.10, snap_masked-scaffold09694-abinit-gene-0.9, snap_masked-scaffold09712-abinit-gene-0.7, snap_masked-scaffold09860-abinit-gene-0.8, snap_masked-scaffold09971-abinit-gene-0.9, snap_masked-scaffold09995-abinit-gene-0.5, snap_masked-scaffold10029-abinit-gene-0.7, snap_masked-scaffold10029-abinit-gene-0.9, snap_masked-scaffold10033-abinit-gene-0.7, snap_masked-scaffold10156-abinit-gene-0.7, snap_masked-scaffold10177-abinit-gene-0.1, snap_masked-scaffold10379-abinit-gene-0.3,
snap_masked-scaffold10462-abinit-gene-0.2, snap_masked-scaffold10619-abinit-gene-0.5, snap_masked-scaffold10631-abinit-gene-0.5, snap_masked-scaffold10738-abinit-gene-0.7, snap_masked-scaffold10783-abinit-gene-0.2, snap_masked-scaffold10783-abinit-gene-0.5, snap_masked-scaffold10828-abinit-gene-0.7, snap_masked-scaffold10843-abinit-gene-0.5, snap_masked-scaffold10881-abinit-gene-0.8, snap_masked-scaffold10898-abinit-gene-0.3, snap_masked-scaffold11027-abinit-gene-0.4, snap_masked-scaffold11031-abinit-gene-0.5, snap_masked-scaffold11055-abinit-gene-0.5, snap_masked-scaffold11056-abinit-gene-0.9, snap_masked-scaffold11092-abinit-gene-0.12, snap_masked-scaffold11110-abinit-gene-0.3, snap_masked-scaffold11139-abinit-gene-0.3, snap_masked-scaffold11196-abinit-gene-0.4, snap_masked-scaffold11236-abinit-gene-0.3, snap_masked-scaffold11247-abinit-gene-0.3, snap_masked-scaffold11291-abinit-gene-0.9, snap_masked-scaffold11332-abinit-gene-0.8, snap_masked-scaffold11335-abinit-gene-0.6, snap_masked-scaffold11408-abinit-gene-0.2, snap_masked-scaffold11503-abinit-gene-0.4,
snap_masked-scaffold11533-abinit-gene-0.2, snap_masked-scaffold11563-abinit-gene-0.4, snap_masked-scaffold11586-abinit-gene-0.6, snap_masked-scaffold11840-abinit-gene-0.3, snap_masked-scaffold11913-abinit-gene-0.2, snap_masked-scaffold11988-abinit-gene-0.14, snap_masked-scaffold11992-abinit-gene-0.5, snap_masked-scaffold12063-abinit-gene-0.6, snap_masked-scaffold12173-abinit-gene-0.8, snap_masked-scaffold12178-abinit-gene-0.1, snap_masked-scaffold12186-abinit-gene-0.7, snap_masked-scaffold12253-abinit-gene-0.4, snap_masked-scaffold12347-abinit-gene-0.8, snap_masked-scaffold12387-abinit-gene-0.4, snap_masked-scaffold12423-abinit-gene-0.12, snap_masked-scaffold12423-abinit-gene-0.7, snap_masked-scaffold12439-abinit-gene-0.5, snap_masked-scaffold12439-abinit-gene-0.7, snap_masked-scaffold12475-abinit-gene-0.2, snap_masked-scaffold12483-abinit-gene-0.3, snap_masked-scaffold12566-abinit-gene-0.3, snap_masked-scaffold12676-abinit-gene-0.9, snap_masked-scaffold12688-abinit-gene-0.4, snap_masked-scaffold12706-abinit-gene-0.3, snap_masked-scaffold12854-abinit-gene-0.2,
snap_masked-scaffold12917-abinit-gene-0.5, snap_masked-scaffold12923-abinit-gene-0.6, snap_masked-scaffold12940-abinit-gene-0.1, snap_masked-scaffold13046-abinit-gene-0.3, snap_masked-scaffold13083-abinit-gene-0.3, snap_masked-scaffold13103-abinit-gene-0.6, snap_masked-scaffold13325-abinit-gene-0.5, snap_masked-scaffold13335-abinit-gene-0.4, snap_masked-scaffold13398-abinit-gene-0.2, snap_masked-scaffold13438-abinit-gene-0.3, snap_masked-scaffold13524-abinit-gene-0.2, snap_masked-scaffold13604-abinit-gene-0.2, snap_masked-scaffold13776-abinit-gene-0.6, snap_masked-scaffold14016-abinit-gene-0.2, snap_masked-scaffold14059-abinit-gene-0.3, snap_masked-scaffold14098-abinit-gene-0.6, snap_masked-scaffold14132-abinit-gene-0.3, snap_masked-scaffold14188-abinit-gene-0.6, snap_masked-scaffold14237-abinit-gene-0.1, snap_masked-scaffold14279-abinit-gene-0.3, snap_masked-scaffold14307-abinit-gene-0.3, snap_masked-scaffold14395-abinit-gene-0.3, snap_masked-scaffold14421-abinit-gene-0.2, snap_masked-scaffold14561-abinit-gene-0.0, snap_masked-scaffold14620-abinit-gene-0.5,
snap_masked-scaffold14628-abinit-gene-0.12, snap_masked-scaffold14658-abinit-gene-0.1, snap_masked-scaffold14668-abinit-gene-0.1, snap_masked-scaffold14677-abinit-gene-0.2, snap_masked-scaffold14862-abinit-gene-0.2, snap_masked-scaffold14891-abinit-gene-0.2, snap_masked-scaffold15161-abinit-gene-0.3, snap_masked-scaffold15166-abinit-gene-0.4, snap_masked-scaffold15429-abinit-gene-0.2, snap_masked-scaffold15552-abinit-gene-0.8, snap_masked-scaffold15644-abinit-gene-0.3, snap_masked-scaffold15783-abinit-gene-0.1, snap_masked-scaffold15802-abinit-gene-0.2, snap_masked-scaffold15841-abinit-gene-0.1, snap_masked-scaffold15863-abinit-gene-0.4, snap_masked-scaffold15883-abinit-gene-0.9, snap_masked-scaffold15939-abinit-gene-0.2, snap_masked-scaffold15947-abinit-gene-0.2, snap_masked-scaffold16080-abinit-gene-0.4, snap_masked-scaffold16156-abinit-gene-0.3, snap_masked-scaffold16246-abinit-gene-0.3, snap_masked-scaffold16339-abinit-gene-0.3, snap_masked-scaffold16352-abinit-gene-0.2, snap_masked-scaffold16429-abinit-gene-0.4, snap_masked-scaffold16641-abinit-gene-0.3,
snap_masked-scaffold16910-abinit-gene-0.2, snap_masked-scaffold16913-abinit-gene-0.4, snap_masked-scaffold16925-abinit-gene-0.5, snap_masked-scaffold17089-abinit-gene-0.2, snap_masked-scaffold17101-abinit-gene-0.1, snap_masked-scaffold17128-abinit-gene-0.4, snap_masked-scaffold17216-abinit-gene-0.1, snap_masked-scaffold17348-abinit-gene-0.4, snap_masked-scaffold17491-abinit-gene-0.4, snap_masked-scaffold17496-abinit-gene-0.3, snap_masked-scaffold17669-abinit-gene-0.3, snap_masked-scaffold17706-abinit-gene-0.1, snap_masked-scaffold17722-abinit-gene-0.2, snap_masked-scaffold17820-abinit-gene-0.3, snap_masked-scaffold17871-abinit-gene-0.1, snap_masked-scaffold17880-abinit-gene-0.3, snap_masked-scaffold17882-abinit-gene-0.3, snap_masked-scaffold17945-abinit-gene-0.6, snap_masked-scaffold18063-abinit-gene-0.1, snap_masked-scaffold18388-abinit-gene-0.2, snap_masked-scaffold18429-abinit-gene-0.2, snap_masked-scaffold18452-abinit-gene-0.3, snap_masked-scaffold18521-abinit-gene-0.2, snap_masked-scaffold18561-abinit-gene-0.1, snap_masked-scaffold18730-abinit-gene-0.1,
snap_masked-scaffold18730-abinit-gene-0.2, snap_masked-scaffold18818-abinit-gene-0.3, snap_masked-scaffold18824-abinit-gene-0.5, snap_masked-scaffold18865-abinit-gene-0.1, snap_masked-scaffold18890-abinit-gene-0.1, snap_masked-scaffold18914-abinit-gene-0.1, snap_masked-scaffold18943-abinit-gene-0.1, snap_masked-scaffold19541-abinit-gene-0.1, snap_masked-scaffold20130-abinit-gene-0.1, snap_masked-scaffold20130-abinit-gene-0.3, snap_masked-scaffold20184-abinit-gene-0.2, snap_masked-scaffold20201-abinit-gene-0.3, snap_masked-scaffold20207-abinit-gene-0.1, snap_masked-scaffold20411-abinit-gene-0.4, snap_masked-scaffold20641-abinit-gene-0.3, snap_masked-scaffold20792-abinit-gene-0.5, snap_masked-scaffold20888-abinit-gene-0.3, snap_masked-scaffold20889-abinit-gene-0.2, snap_masked-scaffold20938-abinit-gene-0.5, snap_masked-scaffold21128-abinit-gene-0.1, snap_masked-scaffold21168-abinit-gene-0.4, snap_masked-scaffold21168-abinit-gene-0.7, snap_masked-scaffold21330-abinit-gene-0.1, snap_masked-scaffold21379-abinit-gene-0.5, snap_masked-scaffold21601-abinit-gene-0.3,
snap_masked-scaffold21616-abinit-gene-0.2, snap_masked-scaffold21891-abinit-gene-0.2, snap_masked-scaffold22008-abinit-gene-0.4, snap_masked-scaffold22064-abinit-gene-0.2, snap_masked-scaffold22220-abinit-gene-0.1, snap_masked-scaffold22235-abinit-gene-0.4, snap_masked-scaffold22425-abinit-gene-0.3, snap_masked-scaffold22456-abinit-gene-0.2, snap_masked-scaffold22822-abinit-gene-0.2, snap_masked-scaffold22892-abinit-gene-0.1, snap_masked-scaffold22914-abinit-gene-0.1, snap_masked-scaffold22954-abinit-gene-0.1, snap_masked-scaffold23014-abinit-gene-0.2, snap_masked-scaffold23433-abinit-gene-0.3, snap_masked-scaffold23655-abinit-gene-0.2, snap_masked-scaffold23757-abinit-gene-0.1, snap_masked-scaffold23934-abinit-gene-0.4, snap_masked-scaffold24079-abinit-gene-0.3, snap_masked-scaffold24080-abinit-gene-0.2, snap_masked-scaffold24519-abinit-gene-0.1, snap_masked-scaffold24936-abinit-gene-0.3, snap_masked-scaffold24978-abinit-gene-0.2, snap_masked-scaffold25027-abinit-gene-0.3, snap_masked-scaffold25078-abinit-gene-0.1, snap_masked-scaffold25142-abinit-gene-0.3,
snap_masked-scaffold25259-abinit-gene-0.4, snap_masked-scaffold25438-abinit-gene-0.2, snap_masked-scaffold25516-abinit-gene-0.0, snap_masked-scaffold25627-abinit-gene-0.1, snap_masked-scaffold25781-abinit-gene-0.1, snap_masked-scaffold26805-abinit-gene-0.1, snap_masked-scaffold26835-abinit-gene-0.3, snap_masked-scaffold27151-abinit-gene-0.1, snap_masked-scaffold27174-abinit-gene-0.1, snap_masked-scaffold27242-abinit-gene-0.1, snap_masked-scaffold27663-abinit-gene-0.1, snap_masked-scaffold27745-abinit-gene-0.5, snap_masked-scaffold27948-abinit-gene-0.1, snap_masked-scaffold28692-abinit-gene-0.6, snap_masked-scaffold28800-abinit-gene-0.1, snap_masked-scaffold29024-abinit-gene-0.1, snap_masked-scaffold29107-abinit-gene-0.1, snap_masked-scaffold29225-abinit-gene-0.2, snap_masked-scaffold29725-abinit-gene-0.1, snap_masked-scaffold29800-abinit-gene-0.1, snap_masked-scaffold30148-abinit-gene-0.2, snap_masked-scaffold30390-abinit-gene-0.0, snap_masked-scaffold30561-abinit-gene-0.2, snap_masked-scaffold30573-abinit-gene-0.2, snap_masked-scaffold31194-abinit-gene-0.3,
snap_masked-scaffold31444-abinit-gene-0.4, snap_masked-scaffold31471-abinit-gene-0.1, snap_masked-scaffold31660-abinit-gene-0.1, snap_masked-scaffold32004-abinit-gene-0.1, snap_masked-scaffold32406-abinit-gene-0.2, snap_masked-scaffold32470-abinit-gene-0.1, snap_masked-scaffold33361-abinit-gene-0.4, snap_masked-scaffold33695-abinit-gene-0.3, snap_masked-scaffold33878-abinit-gene-0.1, snap_masked-scaffold35087-abinit-gene-0.1, snap_masked-scaffold35224-abinit-gene-0.2, snap_masked-scaffold35378-abinit-gene-0.3, snap_masked-scaffold35392-abinit-gene-0.2, snap_masked-scaffold35683-abinit-gene-0.1, snap_masked-scaffold36251-abinit-gene-0.2, snap_masked-scaffold36664-abinit-gene-0.3, snap_masked-scaffold36664-abinit-gene-0.4, snap_masked-scaffold37318-abinit-gene-0.1, snap_masked-scaffold37449-abinit-gene-0.1, snap_masked-scaffold37503-abinit-gene-0.0, snap_masked-scaffold37722-abinit-gene-0.1, snap_masked-scaffold38087-abinit-gene-0.1, snap_masked-scaffold38206-abinit-gene-0.3, snap_masked-scaffold38216-abinit-gene-0.2, snap_masked-scaffold38575-abinit-gene-0.1,
snap_masked-scaffold38775-abinit-gene-0.1, snap_masked-scaffold38868-abinit-gene-0.2, snap_masked-scaffold38962-abinit-gene-0.1, snap_masked-scaffold39333-abinit-gene-0.1, snap_masked-scaffold39349-abinit-gene-0.2, snap_masked-scaffold39396-abinit-gene-0.2, snap_masked-scaffold40929-abinit-gene-0.3, snap_masked-scaffold40967-abinit-gene-0.3, snap_masked-scaffold40975-abinit-gene-0.1
